A KEGG organism pathway
Organism: Leptothrix cholodnii (Prokaryotes > Bacteria > Betaproteobacteria > Leptothrix)
Genes are placed on KEGG's reference pathway by orthology. The organism may not use every step.

## Reaction sequence 1
1) L-Aspartate => 4-Phospho-L-aspartate. ATP + L-Aspartate <=> ADP + 4-Phospho-L-aspartate (R00480, EC 2.7.2.4). Catalysed by aspartate kinase: Lcho_1674.
2) 4-Phospho-L-aspartate => L-Aspartate 4-semialdehyde. L-Aspartate 4-semialdehyde + Orthophosphate + NADP+ <=> 4-Phospho-L-aspartate + NADPH + H+ (R02291, EC 1.2.1.11). Catalysed by aspartate-semialdehyde dehydrogenase: Lcho_1678.
3) L-Aspartate 4-semialdehyde <=> L-Homoserine. L-Homoserine + NAD+ <=> L-Aspartate 4-semialdehyde + NADH + H+ (R01773, EC 1.1.1.3). Catalysed by homoserine dehydrogenase: Lcho_2025. Alternatively: L-Homoserine + NADP+ <=> L-Aspartate 4-semialdehyde + NADPH + H+ (R01775, EC 1.1.1.3). Catalysed by homoserine dehydrogenase: Lcho_2025.
4) L-Homoserine => O-Phospho-L-homoserine. ATP + L-Homoserine <=> ADP + O-Phospho-L-homoserine (R01771, EC 2.7.1.39). Catalysed by homoserine kinase type II: Lcho_1060.
5) O-Phospho-L-homoserine => L-Threonine. O-Phospho-L-homoserine + H2O <=> L-Threonine + Orthophosphate (R01466, EC 4.2.3.1). Catalysed by threonine synthase: Lcho_2024.

## Reaction sequence 2
1) 3-Phospho-D-glycerate <=> 3-Phosphonooxypyruvate. 3-Phospho-D-glycerate + NAD+ <=> 3-Phosphonooxypyruvate + NADH + H+ (R01513, EC 1.1.1.95). Catalysed by D-3-phosphoglycerate dehydrogenase / 2-oxoglutarate reductase: Lcho_0717, Lcho_1907, Lcho_3015, Lcho_3627.
2) 3-Phosphonooxypyruvate <=> O-Phospho-L-serine. O-Phospho-L-serine + 2-Oxoglutarate <=> 3-Phosphonooxypyruvate + L-Glutamate (R04173, EC 2.6.1.52). Catalysed by phosphoserine aminotransferase: Lcho_3014.
3) O-Phospho-L-serine => L-Serine. O-Phospho-L-serine + H2O <=> L-Serine + Orthophosphate (R00582, EC 3.1.3.3). Catalysed by phosphoserine phosphatase: Lcho_2007.

## Reaction sequence 3
1) Glycine + Lipoylprotein <=> [Protein]-S8-aminomethyldihydrolipoyllysine + CO2 (R03425, EC 1.4.4.2). Catalysed by glycine cleavage system P protein (glycine dehydrogenase): Lcho_1559.
2) [Protein]-S8-aminomethyldihydrolipoyllysine + Tetrahydrofolate <=> Dihydrolipoylprotein + 5,10-Methylenetetrahydrofolate + Ammonia (R04125, EC 2.1.2.10). Catalysed by glycine cleavage system T protein (aminomethyltransferase): Lcho_1561.
3) Dihydrolipoylprotein => Lipoylprotein. Dihydrolipoylprotein + NAD+ <=> Lipoylprotein + NADH + H+ (R03815, EC 1.8.1.4). Catalysed by dihydrolipoyl dehydrogenase: Lcho_1648, Lcho_2881.
4) From the substrate of step 2: Glycine + Tetrahydrofolate => Ammonia + 5,10-Methylenetetrahydrofolate. Glycine + Tetrahydrofolate + NAD+ <=> 5,10-Methylenetetrahydrofolate + Ammonia + CO2 + NADH + H+ (R01221, EC 1.4.1.27). Catalysed by glycine cleavage system P protein (glycine dehydrogenase): Lcho_1559; dihydrolipoyl dehydrogenase: Lcho_1648, Lcho_2881; glycine cleavage system T protein (aminomethyltransferase): Lcho_1561; glycine cleavage system H protein: Lcho_1560.

## Further reactions
Glycine <=> L-Serine. 5,10-Methylenetetrahydrofolate + Glycine + H2O <=> Tetrahydrofolate + L-Serine (R00945, EC 2.1.2.1). Catalysed by glycine hydroxymethyltransferase: Lcho_2927.
L-Serine => Pyruvate. L-Serine <=> Pyruvate + Ammonia (R00220, EC 4.3.1.17, 4.3.1.19). Catalysed by L-serine dehydratase: Lcho_0329; threonine dehydratase: Lcho_3416.
L-Threonine <=> Glycine. L-Threonine <=> Glycine + Acetaldehyde (R00751, EC 4.1.2.48). Catalysed by threonine aldolase: Lcho_1555.
Aminoacetone => Methylglyoxal. Aminoacetone + H2O + Oxygen <=> Methylglyoxal + Ammonia + Hydrogen peroxide (R02529, EC 1.4.3.4). Catalysed by monoamine oxidase: Lcho_1418.
Glycine <=> L-Allothreonine. L-Allothreonine <=> Glycine + Acetaldehyde (R06171, EC 4.1.2.48). Catalysed by threonine aldolase: Lcho_1555.
L-Threonine => 2-Oxobutanoate. L-Threonine <=> 2-Oxobutanoate + Ammonia (R00996, EC 4.3.1.19). Catalysed by threonine dehydratase: Lcho_3416.
L-Serine => Phosphatidylserine. CDP-diacylglycerol + L-Serine <=> CMP + Phosphatidylserine (R01800, EC 2.7.8.8). Catalysed by CDP-diacylglycerol---serine O-phosphatidyltransferase: Lcho_2890.
L-Serine => L-Tryptophan. L-Serine + Indoleglycerol phosphate <=> L-Tryptophan + D-Glyceraldehyde 3-phosphate + H2O (R02722, EC 4.2.1.20). Catalysed by tryptophan synthase alpha chain: Lcho_1683; tryptophan synthase beta chain: Lcho_1682.
D-Glycerate <=> Hydroxypyruvate. D-Glycerate + NAD+ <=> Hydroxypyruvate + NADH + H+ (R01388, EC 1.1.1.81). Catalysed by glyoxylate/hydroxypyruvate/2-ketogluconate reductase: Lcho_1989; glyoxylate/hydroxypyruvate reductase: Lcho_4179.
D-Glycerate <=> Hydroxypyruvate. D-Glycerate + NADP+ <=> Hydroxypyruvate + NADPH + H+ (R01392, EC 1.1.1.79, 1.1.1.81). Catalysed by glyoxylate/hydroxypyruvate/2-ketogluconate reductase: Lcho_1989; glyoxylate/hydroxypyruvate reductase: Lcho_4179.
D-Glycerate => 2-Phospho-D-glycerate. D-Glycerate + ATP <=> 2-Phospho-D-glycerate + ADP (R08572, EC 2.7.1.165). Catalysed by glycerate 2-kinase: Lcho_1132, Lcho_3177.
2-Phospho-D-glycerate <=> 3-Phospho-D-glycerate (R01518, EC 5.4.2.11). Catalysed by 2,3-bisphosphoglycerate-dependent phosphoglycerate mutase: Lcho_3514; 2,3-bisphosphoglycerate-dependent phosphoglycerate mutase: Lcho_3812, Lcho_3955.

This pathway is Glycine, serine and threonine metabolism - Leptothrix cholodnii.
KEGG pathway lch00260
Class: Metabolism > Amino acid metabolism

Serine is derived from 3-phospho-D-glycerate, an intermediate of glycolysis, and glycine is derived from serine. Threonine is an essential amino acid, which animals cannot synthesize. In bacteria and plants, threonine is derived from aspartate.

## Modules complete in this genome
Serine biosynthesis, glycerate-3P => serine (M00020)
Threonine biosynthesis, aspartate => homoserine => threonine (M00018)
Glycine cleavage system (M00621)
